# ABC transporters - Kwoniella bestiolae
KEGG pathway kbi02010
Organism: Kwoniella bestiolae (Eukaryotes > Fungi > Basidiomycetes > Tremellomycetes)
The steps and any description are KEGG's general ones. This genome's genes are matched to them by orthology.
Class: Environmental Information Processing > Membrane transport

Genes:
  I302_107976 (30212059): ATP-binding cassette, subfamily B (MDR/TAP), member 10 [K05657]
  I302_103052 (30206149): (RefSeq) uncharacterized protein [K05658; EC 7.6.2.2]
  I302_105372 (30213053): (RefSeq) uncharacterized protein [K05658; EC 7.6.2.2]
  I302_108911 (30212450): ATP-binding cassette, subfamily B (MDR/TAP), member 7 [K05662]
  I302_102360 (30205451): (RefSeq) uncharacterized protein [K05665; EC 7.6.2.3]
  I302_103043 (30206138): (RefSeq) uncharacterized protein [K05665; EC 7.6.2.3]
  I302_108844 (30212382): (RefSeq) uncharacterized protein [K05665; EC 7.6.2.3]
  I302_108859 (30212395): (RefSeq) uncharacterized protein [K05665; EC 7.6.2.3]
  I302_108868 (30212404): (RefSeq) uncharacterized protein [K05665; EC 7.6.2.3]
  I302_108858 (90824478): (RefSeq) uncharacterized protein [K05665; EC 7.6.2.3]
  I302_101642 (30204721): ATP-binding cassette, subfamily C (CFTR/MRP), member 2 [K05666]
  I302_100920 (30208696): ATP-binding cassette, subfamily G (WHITE), member 2 [K05681]
  I302_106672 (30210465): ATP-binding cassette, subfamily G (WHITE), member 2 [K05681]
  I302_103027 (30206122): ATP-binding cassette, subfamily G (WHITE), member 2, PDR [K08711]
  I302_103385 (30206485): ATP-binding cassette, subfamily G (WHITE), member 2, PDR [K08711]
  I302_100035 (30207806): ATP-binding cassette, subfamily G (WHITE), member 2, PDR [K08711]
  I302_100614 (30208387): ATP-binding cassette, subfamily G (WHITE), member 2, PDR [K08711]
  I302_109176 (30212721): ATP-binding cassette, subfamily G (WHITE), member 2, PDR [K08711]
  I302_102381 (30205471): (RefSeq) uncharacterized protein [K15628; EC 7.6.2.4]
  I302_103876 (30206981): (RefSeq) uncharacterized protein [K15628; EC 7.6.2.4]
